Butanoate metabolism - Paenibacillus nuruki
KEGG pathway pnk00650
Organism: Paenibacillus nuruki (Prokaryotes > Bacteria > Bacilli > Paenibacillus)
Projected from a reference pathway through KEGG orthologs, so not all of it need apply to this organism.
Class: Metabolism > Carbohydrate metabolism

Reactions
- Acetoacetate => Acetone. Acetoacetate <=> Acetone + CO2 (R01366, EC 4.1.1.4). Catalysed by acetoacetate decarboxylase: adc (AASFL403_16600).
- Succinate <=> Fumarate. Quinone + Succinate <=> Hydroquinone + Fumarate (R02164, EC 1.3.5.1). Catalysed by succinate dehydrogenase flavoprotein subunit: sdhA (AASFL403_01215); succinate dehydrogenase iron-sulfur subunit: sdhB (AASFL403_01220); succinate dehydrogenase cytochrome b subunit: AASFL403_01210.
- Pyruvate => Acetyl-CoA. Acetyl-CoA + Formate <=> CoA + Pyruvate (R00212, EC 2.3.1.54). Catalysed by formate C-acetyltransferase: pflB (AASFL403_04425).
- Pyruvate => (S)-2-Acetolactate. (S)-2-Acetolactate + CO2 <=> 2 Pyruvate (R00226, EC 2.2.1.6). Catalysed by acetolactate synthase I/II/III large subunit: ilvB (AASFL403_12750), alsS (AASFL403_13940); acetolactate synthase I/III small subunit: ilvN (AASFL403_12745).
- (S)-2-Acetolactate => (R)-Acetoin. (S)-2-Acetolactate <=> (R)-Acetoin + CO2 (R02948, EC 4.1.1.5). Catalysed by acetolactate decarboxylase: budA (AASFL403_13945).
- (R)-Acetoin <=> (R,R)-Butane-2,3-diol. (R,R)-Butane-2,3-diol + NAD+ <=> (R)-Acetoin + NADH + H+ (R02946, EC 1.1.1.4). Catalysed by (R,R)-butanediol dehydrogenase / meso-butanediol dehydrogenase / diacetyl reductase: AASFL403_02955.
- Diacetyl => (R)-Acetoin. (R)-Acetoin + NAD+ <=> Diacetyl + NADH + H+ (R02855, EC 1.1.1.303). Catalysed by (R,R)-butanediol dehydrogenase / meso-butanediol dehydrogenase / diacetyl reductase: AASFL403_02955.
- Butanal => Butanoyl-CoA. Butanal + CoA + NAD+ <=> Butanoyl-CoA + NADH + H+ (R01172, EC 1.2.1.10). Catalysed by acetaldehyde dehydrogenase / alcohol dehydrogenase: adhE (AASFL403_04420).
- Crotonoyl-CoA => Butanoyl-CoA. Butanoyl-CoA + NAD+ <=> Crotonoyl-CoA + NADH + H+ (R01171, EC 1.3.1.44). Catalysed by enoyl-[acyl-carrier protein] reductase / trans-2-enoyl-CoA reductase (NAD+): AASFL403_02715.
- (S)-3-Hydroxybutanoyl-CoA <=> Acetoacetyl-CoA. (S)-3-Hydroxybutanoyl-CoA + NADP+ <=> Acetoacetyl-CoA + NADPH + H+ (R01976, EC 1.1.1.157). Catalysed by 3-hydroxybutyryl-CoA dehydrogenase: AASFL403_05175.
- meso-2,3-Butanediol <=> (S)-Acetoin. meso-2,3-Butanediol + NAD+ <=> (S)-Acetoin + NADH + H+ (R10504, EC 1.1.1.-). Catalysed by (R,R)-butanediol dehydrogenase / meso-butanediol dehydrogenase / diacetyl reductase: AASFL403_02955.

Compounds on the reference map, across all species
Pyruvate; Acetyl-CoA; L-Glutamate; 2-Oxoglutarate; Succinate; Succinyl-CoA; Fumarate; Methanol; Butanoyl-CoA; Acetoacetate; Acetone; Succinate semialdehyde; Butanoic acid; Acetoacetyl-CoA; 4-Aminobutanoate; (S)-3-Hydroxy-3-methylglutaryl-CoA; (R)-Malate; Diacetyl; (R)-Acetoin; Crotonoyl-CoA; 4-Hydroxybutanoic acid; (R)-3-Hydroxybutanoate; (S)-3-Hydroxybutanoyl-CoA; Maleic acid; Butanal; (S)-Acetoin; Propan-2-ol; Vinylacetyl-CoA; Glutaconyl-1-CoA; Butanoylphosphate; 2-Hydroxyglutarate; (R,R)-Butane-2,3-diol; (S,S)-Butane-2,3-diol; 2-Hydroxyglutaryl-CoA; (R)-3-Hydroxybutanoyl-CoA; (R)-3-((R)-3-Hydroxybutanoyloxy)butanoate; (S)-2-Acetolactate; 1-Butanol; Poly-beta-hydroxybutyrate; 3-Butynoate; 3-Butyn-1-al; 3-Butyn-1-ol; 4-Hydroxybutyryl-CoA; Methyl acetate; meso-2,3-Butanediol; Propane; Butane

Related pathways
- Glycolysis / Gluconeogenesis; Citrate cycle (TCA cycle); Alanine, aspartate and glutamate metabolism; Arginine and proline metabolism; Pyruvate metabolism; Vitamin B6 metabolism
